Organism: Carboxydothermus islandicus. Proteins placed by automatic annotation (unreviewed entries).

Sub-pathway: IMP from hypoxanthine
Step 1 of 1: hypoxanthine phosphoribosyltransferase (EC 2.4.2.8). Genes: ciss_21640 (A0A1L8D580)
  IMP + diphosphate = hypoxanthine + 5-phospho-alpha-D-ribose 1-diphosphate [RHEA:17973]
  GMP + diphosphate = guanine + 5-phospho-alpha-D-ribose 1-diphosphate [RHEA:25424]

Pathway: IMP biosynthesis via salvage pathway (purine metabolism) in Carboxydothermus islandicus.
